L-lysine biosynthesis via DAP pathway in Lotus japonicus

Class: Amino-acid biosynthesis. Proteins placed by automatic annotation (unreviewed entries).

Sub-pathway: (S)-tetrahydrodipicolinate from L-aspartate
Step 3 of 4: 4-hydroxy-tetrahydrodipicolinate synthase (EC 4.3.3.7). Genes: I3S7Q6
  L-aspartate 4-semialdehyde + pyruvate = (2S,4S)-4-hydroxy-2,3,4,5-tetrahydrodipicolinate + H2O + H(+) [RHEA:34171]

Sub-pathway: DL-2,6-diaminopimelate from LL-2,6-diaminopimelate
Step 1 of 1: diaminopimelate epimerase (EC 5.1.1.7). Genes: I3S5C7
  (2S,6S)-2,6-diaminopimelate = meso-2,6-diaminopimelate [RHEA:15393]
